A KEGG organism pathway
Organism: Microcystis aeruginosa (Prokaryotes > Bacteria > Cyanobacteriota > Microcystis)
Projected from a reference pathway through KEGG orthologs, so not all of it need apply to this organism.

Reactions:
* (5S,6S)-6-Amino-5-hydroxycyclohexa-1,3-diene-1-carboxylate <=> (1R,6S)-6-Amino-5-oxocyclohex-2-ene-1-carboxylate (R09707, EC 5.3.3.17). Catalysed by trans-2,3-dihydro-3-hydroxyanthranilate isomerase: MAE_13230.
* Chorismate => Anthranilate. Chorismate + L-Glutamine <=> Anthranilate + Pyruvate + L-Glutamate (R00986, EC 4.1.3.27). Catalysed by anthranilate synthase component I: trpE (MAE_23290); anthranilate synthase component II: trpG (MAE_23330).

Compounds on the reference map, across all species:
Anthranilate; Chorismate; Pyocyanine; Octanoyl-CoA; Anthraniloyl-CoA; 2-Heptyl-3-hydroxy-quinolone; Phenazine-1,6-dicarboxylic acid; 2-Amino-2-deoxyisochorismate; (5S,6S)-6-Amino-5-hydroxycyclohexa-1,3-diene-1-carboxylate; (1R,6S)-6-Amino-5-oxocyclohex-2-ene-1-carboxylate; 2-Heptyl-4(1H)-quinolone; 5,10-Dihydrophenazine-1-carboxylate; 9-(Dimethylallyl)-5,10-dihydrophenazine-1-carboxylate; 5-Methylphenazine-1-carboxylate; (1R,6R)-1,4,5,5a,6,9-Hexahydrophenazine-1,6-dicarboxylate; (1R,10aS)-1,4,10,10a-Tetrahydrophenazine-1,6-dicarboxylate; (5aS)-5,5a-Dihydrophenazine-1,6-dicarboxylate; (1R,10aS)-1,4,10,10a-Tetrahydrophenazine-1-carboxylate; (10aS)-10,10a-Dihydrophenazine-1-carboxylate; (1R)-1,4,5,10-Tetrahydrophenazine-1-carboxylate; Phenazine-1-carboxylate; (2-Aminobenzoyl)acetyl-CoA; (2-Aminobenzoyl)acetate; (1R,5aS,6R)-4a-Hydroxy-1,4,4a,5,5a,6,9,10a-octahydrophenazine-1,6-dicarboxylate; 5,10-Dihydrophenazine-1,6-dicarboxylate; 5,10-Dihydrophenazine; Phenazine; 1-Hydroxyphenazine; S-Anthraniloyl-L-cysteinyl-protein; S-Octanoyl-L-cysteinyl-protein; 1-(2-Aminophenyl)decane-1,3-dione

This pathway is Phenazine biosynthesis - Microcystis aeruginosa.
KEGG pathway mar00405
Class: Metabolism > Biosynthesis of other secondary metabolites

Related pathways:
* Phenylalanine, tyrosine and tryptophan biosynthesis
